Cobalamin transport and metabolism - Mycobacterium shinjukuense
KEGG pathway mshj04980
Organism: Mycobacterium shinjukuense (Prokaryotes > Bacteria > Actinomycetota > Mycobacterium)
Projected from a reference pathway through KEGG orthologs, so not all of it need apply to this organism.
Class: Organismal Systems > Digestive system

Interactions and regulation (reference wiring, genes placed by orthology):
MSHI_05380 [MMAB] activates Cob(II)alamin by binding.
Cobamide coenzyme activates mutB/mutA.
Cobamide coenzyme binds MSHI_17090 [MMAA].
MSHI_17090 [MMAA] binds mutB/mutA.

Genes:
MSHI_05380: cob(I)yrinic acid a,c-diamide adenosyltransferase [K00798; EC 2.5.1.17]
MSHI_17090: putative GTPase [K07588; EC 3.6.5.-]
mutB (MSHI_17110): putative methylmalonyl-CoA mutase large subunit [K01847; EC 5.4.99.2]
mutA (MSHI_17120): putative methylmalonyl-CoA mutase small subunit [K01847; EC 5.4.99.2]
metH (MSHI_11440): methionine synthase [K00548; EC 2.1.1.13]
